Organism: Trochodendron aralioides
Source: MapMan bin assignment (PLAZA 5.0)

ER export (59):
TAR104G0002, TAR362G0163, TAR362G0563, TAR362G0690, TAR362G0840, TAR362G0894, TAR365G0223, TAR365G0778, TAR369G0406, TAR369G0424, TAR369G0875, TAR371G0103, TAR371G0155, TAR371G0861, TAR371G0875, TAR374G0060, TAR374G0077, TAR374G0196, TAR374G0198, TAR374G0210, TAR374G0635, TAR375G0313, TAR375G0641, TAR375G0702, TAR375G0731,
TAR376G1204, TAR381G0151, TAR381G1697, TAR622G0151, TAR624G1173, TAR624G1378, TAR625G0392, TAR625G1476, TAR626G0300, TAR626G1579, TAR626G1966, TAR628G0046, TAR628G1504, TAR629G0585, TAR629G1668, TAR629G1759, TAR629G2426, TAR629G2825, TAR629G2857, TAR633G0096, TAR633G0579, TAR633G0901, TAR633G1125, TAR633G2384, TAR633G2824,
TAR633G2828, TAR636G0666, TAR636G1369, TAR636G1408, TAR636G2107, TAR636G2630, TAR636G3269, TAR636G3320, TAR636G3400

Golgi-ER retrograde (67):
TAR082G0001, TAR362G0544, TAR365G1071, TAR371G0980, TAR374G0871, TAR375G0699, TAR375G1104, TAR376G0170, TAR376G1169, TAR376G1192, TAR376G1216, TAR381G0184, TAR381G0520, TAR381G1291, TAR381G1467, TAR381G1501, TAR381G1644, TAR381G1693, TAR381G1725, TAR383G0271, TAR383G0663, TAR383G0836, TAR383G0849, TAR383G1054, TAR383G1093,
TAR622G0482, TAR623G0454, TAR624G1260, TAR624G1338, TAR625G0018, TAR625G0510, TAR625G1487, TAR626G0164, TAR626G0857, TAR626G1364, TAR626G1401, TAR626G1906, TAR627G0313, TAR627G0684, TAR627G0892, TAR627G1168, TAR628G0007, TAR628G0273, TAR628G0664, TAR628G1311, TAR628G1431, TAR628G1536, TAR628G1715, TAR629G0221, TAR629G0820,
TAR629G0954, TAR629G1114, TAR629G1237, TAR629G1259, TAR629G1473, TAR629G2316, TAR629G2876, TAR629G2923, TAR633G0098, TAR633G0565, TAR636G0053, TAR636G0110, TAR636G0456, TAR636G1540, TAR636G1728, TAR636G1847, TAR636G3264

Post-Golgi (395):
TAR077G0002 TAR102G0002 TAR169G0001 TAR169G0002 TAR169G0003 TAR258G0001 TAR362G0041 TAR362G0066 TAR362G0147 TAR362G0250 TAR362G0462 TAR362G0518 TAR362G0551 TAR362G0635 TAR362G0665 TAR362G0721 TAR362G0752 TAR362G0802 TAR362G0832 TAR362G0862 TAR362G0882 TAR362G1010 TAR362G1240 TAR363G0001 TAR365G0003
TAR365G0069 TAR365G0165 TAR365G0288 TAR365G0363 TAR365G0418 TAR365G0432 TAR365G0455 TAR365G0545 TAR365G0677 TAR365G0937 TAR365G1137 TAR369G0152 TAR369G0153 TAR369G0163 TAR369G0203 TAR369G0238 TAR369G0283 TAR369G0287 TAR369G0330 TAR369G0463 TAR369G0526 TAR369G0545 TAR369G0587 TAR369G0589 TAR369G0642
TAR369G0725 TAR369G0741 TAR369G0946 TAR369G0949 TAR369G0990 TAR369G1012 TAR369G1035 TAR369G1150 TAR371G0025 TAR371G0035 TAR371G0271 TAR371G0312 TAR371G0348 TAR371G0396 TAR371G0490 TAR371G0527 TAR371G0661 TAR371G0773 TAR371G1085 TAR374G0097 TAR374G0122 TAR374G0327 TAR374G0455 TAR374G0504 TAR374G0524
TAR374G0678 TAR374G0679 TAR374G0683 TAR374G0692 TAR374G0890 TAR374G0932 TAR374G0982 TAR374G1360 TAR374G1447 TAR374G1691 TAR375G0019 TAR375G0178 TAR375G0261 TAR375G0270 TAR375G0396 TAR375G0670 TAR375G0806 TAR375G0883 TAR375G1112 TAR375G1160 TAR376G0269 TAR376G0306 TAR376G0307 TAR376G0360 TAR376G0366
TAR376G0398 TAR376G0447 TAR376G0454 TAR376G0467 TAR376G1018 TAR376G1105 TAR376G1195 TAR381G0129 TAR381G0142 TAR381G0144 TAR381G0269 TAR381G0359 TAR381G0489 TAR381G0560 TAR381G0766 TAR381G0776 TAR381G0824 TAR381G0865 TAR381G1011 TAR381G1081 TAR381G1185 TAR381G1206 TAR381G1242 TAR381G1253 TAR381G1339
TAR381G1420 TAR381G1503 TAR381G1517 TAR381G1647 TAR381G1720 TAR381G1734 TAR383G0058 TAR383G0167 TAR383G0245 TAR383G0387 TAR383G0619 TAR383G0638 TAR383G0706 TAR383G0754 TAR383G0761 TAR383G0820 TAR383G0857 TAR485G0002 TAR497G0006 TAR542G0003 TAR586G0001 TAR602G0002 TAR622G0034 TAR622G0061 TAR622G0170
TAR622G0509 TAR622G0609 TAR622G0719 TAR622G0831 TAR622G0850 TAR622G0877 TAR622G0914 TAR622G0961 TAR622G1152 TAR622G1226 TAR622G1265 TAR622G1357 TAR622G1361 TAR622G1381 TAR623G0153 TAR623G0262 TAR623G0401 TAR623G0416 TAR623G0446 TAR623G0515 TAR623G0521 TAR623G0563 TAR623G0622 TAR623G0647 TAR623G0686
TAR623G0851 TAR623G0912 TAR623G1097 TAR623G1217 TAR623G1303 TAR623G1354 TAR623G1360 TAR623G1471 TAR623G1499 TAR623G1511 TAR623G1719 TAR623G1730 TAR623G1788 TAR624G0023 TAR624G0033 TAR624G0306 TAR624G0420 TAR624G0440 TAR624G0564 TAR624G0618 TAR624G0644 TAR624G0789 TAR624G1045 TAR624G1068 TAR624G1104
TAR624G1107 TAR624G1129 TAR624G1152 TAR624G1165 TAR624G1324 TAR624G1325 TAR624G1390 TAR625G0015 TAR625G0037 TAR625G0205 TAR625G0207 TAR625G0261 TAR625G0387 TAR625G0440 TAR625G0516 TAR625G0574 TAR625G0645 TAR625G0677 TAR625G0715 TAR625G0842 TAR625G1032 TAR625G1089 TAR625G1282 TAR625G1383 TAR625G1491
TAR625G1527 TAR626G0208 TAR626G0274 TAR626G0469 TAR626G0538 TAR626G0800 TAR626G0876 TAR626G0891 TAR626G0933 TAR626G0957 TAR626G1091 TAR626G1092 TAR626G1120 TAR626G1176 TAR626G1278 TAR626G1294 TAR626G1317 TAR626G1351 TAR626G1432 TAR626G1490 TAR626G1600 TAR626G1624 TAR626G1742 TAR626G1753 TAR626G1773
TAR626G1794 TAR626G1812 TAR627G0082 TAR627G0194 TAR627G0402 TAR627G0431 TAR627G0671 TAR627G0738 TAR627G0774 TAR627G0860 TAR627G0952 TAR628G0010 TAR628G0062 TAR628G0110 TAR628G0132 TAR628G0252 TAR628G0266 TAR628G0347 TAR628G0455 TAR628G0545 TAR628G0652 TAR628G0662 TAR628G0817 TAR628G0928 TAR628G0944
TAR628G0949 TAR628G1130 TAR628G1328 TAR628G1406 TAR628G1598 TAR628G1602 TAR628G1721 TAR629G0183 TAR629G0406 TAR629G0803 TAR629G0804 TAR629G0818 TAR629G1024 TAR629G1121 TAR629G1296 TAR629G1355 TAR629G1405 TAR629G1445 TAR629G1608 TAR629G1726 TAR629G1790 TAR629G1810 TAR629G1872 TAR629G2009 TAR629G2226
TAR629G2238 TAR629G2333 TAR629G2460 TAR629G2471 TAR629G2483 TAR629G2522 TAR629G2543 TAR629G2658 TAR629G2810 TAR629G2846 TAR629G2957 TAR629G3114 TAR629G3186 TAR629G3232 TAR629G3352 TAR629G3420 TAR629G3428 TAR629G3505 TAR633G0022 TAR633G0060 TAR633G0080 TAR633G0176 TAR633G0309 TAR633G0310 TAR633G0345
TAR633G0459 TAR633G0509 TAR633G0590 TAR633G0695 TAR633G0791 TAR633G0936 TAR633G1258 TAR633G1330 TAR633G1341 TAR633G1402 TAR633G1532 TAR633G1548 TAR633G1648 TAR633G1756 TAR633G1797 TAR633G1931 TAR633G1939 TAR633G1991 TAR633G2124 TAR633G2229 TAR633G2291 TAR633G2350 TAR633G2610 TAR633G2769 TAR636G0003
TAR636G0017 TAR636G0026 TAR636G0192 TAR636G0424 TAR636G0530 TAR636G0565 TAR636G0580 TAR636G0771 TAR636G0859 TAR636G1024 TAR636G1098 TAR636G1132 TAR636G1139 TAR636G1148 TAR636G1233 TAR636G1238 TAR636G1276 TAR636G1365 TAR636G1457 TAR636G1486 TAR636G1543 TAR636G1601 TAR636G1604 TAR636G1686 TAR636G1996
TAR636G2212 TAR636G2231 TAR636G2315 TAR636G2406 TAR636G2457 TAR636G2635 TAR636G2697 TAR636G2848 TAR636G2868 TAR636G2912 TAR636G3025 TAR636G3103 TAR636G3293 TAR636G3308 TAR636G3333 TAR636G3500 TAR636G3540 TAR636G3587 TAR704G0001 TAR705G0001

Endocytic (113):
TAR574G0003, TAR626G1525, TAR629G0374, TAR636G1436, TAR626G0395, TAR381G1086, TAR623G1504, TAR383G0572, TAR636G2234, TAR629G2245, TAR381G0895, TAR381G1329, TAR383G0603, TAR362G0878, TAR374G1005, TAR629G1905, TAR369G0320, TAR627G0734, TAR636G1687, TAR629G0727, TAR365G0723, TAR623G1652, TAR376G0478, TAR624G1433, TAR629G0053,
TAR497G0004, TAR381G0770, TAR623G1340, TAR729G0007, TAR629G3255, TAR624G1191, TAR375G0151, TAR383G0009, TAR627G0180, TAR623G0611, TAR625G0007, TAR629G2991, TAR628G0040, TAR383G0445, TAR622G1107, TAR636G2067, TAR624G0929, TAR622G1410, TAR633G0805, TAR623G0337, TAR629G1403, TAR622G0952, TAR374G1522, TAR371G0310, TAR627G0789,
TAR369G0566, TAR375G1052, TAR626G1982, TAR625G0671, TAR381G1330, TAR369G0494, TAR628G0291, TAR629G1153, TAR623G0752, TAR383G0894, TAR371G1210, TAR628G0208, TAR374G1573, TAR633G1291, TAR628G0279, TAR383G0213, TAR374G0153, TAR626G1545, TAR629G0573, TAR629G0282, TAR287G0002, TAR369G0325, TAR623G0671, TAR629G1930, TAR374G1335,
TAR369G0005, TAR381G1504, TAR628G0568, TAR383G0068, TAR626G1586, TAR362G0543, TAR374G1228, TAR636G3609, TAR628G0011, TAR625G0873, TAR374G0026, TAR626G1022, TAR633G1702, TAR383G0098, TAR383G1009, TAR624G1097, TAR636G1808, TAR626G0846, TAR376G0205, TAR374G1648, TAR636G2613, TAR633G2316, TAR633G1296, TAR374G0392, TAR371G0957,
TAR633G2177, TAR623G0666, TAR627G0574, TAR365G0123, TAR626G0998, TAR375G0710, TAR636G3538, TAR362G0524, TAR624G1432, TAR636G1299, TAR629G3221, TAR626G1068, TAR624G1027

Exocytic (55):
TAR362G0444, TAR362G0946, TAR365G0117, TAR365G1105, TAR369G0252, TAR369G1127, TAR371G0881, TAR374G0165, TAR375G0541, TAR376G0660, TAR376G0780, TAR381G0063, TAR381G0473, TAR381G0880, TAR383G0439, TAR383G0455, TAR383G0562, TAR383G0765, TAR622G0087, TAR622G0403, TAR622G0662, TAR622G1211, TAR623G0479, TAR623G1406, TAR624G0071,
TAR624G1248, TAR624G1444, TAR625G0620, TAR625G1262, TAR626G0550, TAR626G1093, TAR626G1187, TAR626G1357, TAR626G1479, TAR626G1505, TAR627G0914, TAR628G0150, TAR629G0843, TAR629G1429, TAR629G1823, TAR629G2422, TAR629G2778, TAR633G0103, TAR633G0511, TAR633G0528, TAR633G1303, TAR633G1372, TAR633G1932, TAR633G1951, TAR633G2330,
TAR633G2387, TAR636G0591, TAR636G1214, TAR636G1434, TAR636G1598

MapMan bin: Vesicle trafficking
Identifier: 22
Child terms with annotated genes: Vesicle trafficking > ER export trafficking (59); Vesicle trafficking > Golgi-ER retrograde trafficking (67); Vesicle trafficking > post-Golgi trafficking (395); Vesicle trafficking > endocytic trafficking (113); Vesicle trafficking > exocytic trafficking (55)
